GMP biosynthesis in Nelumbo nucifera

Class: Purine metabolism. Proteins placed by automatic annotation (unreviewed entries).

Sub-pathway: GMP from XMP (L-Gln route)
Step 1 of 1: GMP synthase (glutamine-hydrolyzing) (EC 6.3.5.2). Genes: LOC104586381 (A0A1U7YPG9), HUJ06_017298 (A0A822ZV12)
  XMP + L-glutamine + ATP + H2O = GMP + L-glutamate + AMP + diphosphate + 2 H(+) [RHEA:11680]
